# Inositol phosphate metabolism - Xanthomonas sontii
KEGG pathway xso00562
Organism: Xanthomonas sontii (Prokaryotes > Bacteria > other Gammaproteobacteria > Xanthomonas)
The steps and any description are KEGG's general ones. This genome's genes are matched to them by orthology.
Only part of this genome's gene assignments is listed here.
Class: Metabolism > Carbohydrate metabolism

Reactions
  Glycerone phosphate => D-Glyceraldehyde 3-phosphate. D-Glyceraldehyde 3-phosphate <=> Glycerone phosphate (R01015, EC 5.3.1.1). Catalysed by triosephosphate isomerase (TIM): tpiA (RAB70_17075).
  Phytic acid => Inositol 1,2,3,5,6-pentakisphosphate. Phytic acid + H2O <=> Inositol 1,2,3,5,6-pentakisphosphate + Orthophosphate (R03372, EC 3.1.3.26). Catalysed by 4-phytase / acid phosphatase: RAB70_18675, RAB70_20780.
